D-alanine biosynthesis in Metapseudomonas lalkuanensis

Class: Amino-acid biosynthesis. Proteins placed by automatic annotation (unreviewed entries).

Sub-pathway: D-alanine from L-alanine
Step 1 of 1: alanine racemase (EC 5.1.1.1). Genes: alr (FXN65_27090, A0A5J6QS37), alr (FXN65_25295, A0A5J6QTZ0)
  L-alanine = D-alanine [RHEA:20249]
